Viral life cycle - HIV-1 - Mucilaginibacter xinganensis
KEGG pathway muc03250
Organism: Mucilaginibacter xinganensis (Prokaryotes > Bacteria > Bacteroidota > Mucilaginibacter)
Genes are placed on KEGG's reference pathway by orthology. The organism may not use every step.
Class: Genetic Information Processing > Information processing in viruses

[Genes]
* MuYL_3149: peptidylprolyl isomerase [K03767; EC 5.2.1.8]
